A KEGG organism pathway
Organism: Frateuria aurantia (Prokaryotes > Bacteria > other Gammaproteobacteria > Frateuria)
The steps and any description are KEGG's general ones. This genome's genes are matched to them by orthology.

Genes
Fraau_0374: D-alanine--D-alanine ligase [K01921; EC 6.3.2.4]
Fraau_1847: D-alanine--D-alanine ligase [K01921; EC 6.3.2.4]
Fraau_3165: alanine racemase [K01775; EC 5.1.1.1]
Fraau_0369: UDP-N-acetylmuramoyl-tripeptide--D-alanyl-D-alanine ligase [K01929; EC 6.3.2.10]
Fraau_0370: phospho-N-acetylmuramoyl-pentapeptide-transferase [K01000; EC 2.7.8.13]
Fraau_0372: undecaprenyldiphospho-muramoylpentapeptide beta-N-acetylglucosaminyltransferase [K02563; EC 2.4.1.227]

The pathway described above: Vancomycin resistance - Frateuria aurantia
KEGG pathway fau01502
Class: Human Diseases > Drug resistance: antimicrobial

Vancomycin (VCM) is a glycopeptide antibiotic agent that inhibits the synthesis of peptidolgycan in the production of bacterial cell walls. It is active in most Gram-positive bacteria and acts by binding to the D-Ala-D-Ala C-terminus of pentapeptide, thus blocking the addition of subunits to the peptidoglycan backbone. The resistance to VCM was first described among enterococci in the late 1980s in Europe. Subsequently, vancomycin-resistant enteococci (VRE) have been observed in many countries. The genes encoding resistance are carried on plasmids that can tranfer themselves from cell to cell and on tranponsons that can jump from plamids to the chromosome. Up to now, at least six resistance operon types are characterized, namely VanA, VanB, VanC, VanD, VanE and VanG. The VanA and VanB operons are detected on plasmids or in the chromosome, whereas the rest are found in the chromosome. In addition, Streptomyces, which is non-pathogenic, non-glycopeptide-producing actinomycete, also shows high-level resistance to VCM. In Streptomyces, novel genes (vanK and vanJ) are characterized with no counterparts found in the resistance clusters of pathogenic bacteria. The expression of vancomycin resistance pathway is induced by the VanS-VanR two component system, and D-Ala-D-Lac or D-Ala-D-Ser dipsipeptides are formed in place of D-Ala-D-Ala dipeptide. Thus, VCM cannot bind to pentadepsipeptide[D-Lac] or pentadepsipeptide[D-Ser]. The D-Ala-D-Lac variation shows high levels of resistance to VCM, especially in VanA type, wheras the D-Ala-D-Ser variation shows low levels of resistance. The modified pepidoglycan can interact with cross-linking enzymes (PBPs), thus cell wall is successfully formed.
